Organism: Tessaracoccus flavescens SST-39T, genome GCF_001998865.1 (Actinomycetota); 4 of 13 orthologous groups of one pathway present.

- CoaA, Pantothenate kinase (COG1072; EC 2.7.1.33): BW733_RS09055 (WP_202970153.1, 221 aa), BW733_RS12745 (WP_237268192.1, 321 aa)
- CoaBC, Phosphopantothenoylcysteine synthetase (COG0452; EC 4.1.1.36;EC 6.3.2.5): BW733_RS02720 (WP_077347683.1, 408 aa)
- CoaD, Phosphopantetheine adenylyltransferase (COG0669; EC 2.7.7.3): BW733_RS14170 (WP_077351476.1, 158 aa)
- CoaE, Dephospho-CoA kinase (COG0237; EC 2.7.1.24): BW733_RS02010 (WP_077347435.1, 196 aa)
Not found in this genome: PanB (COG0413), PanE (COG1893), PanD (COG0853), GadA (COG0076), PanC (COG0414), aPPS (COG1701), PanK (COG5146), PoK (COG1829), CAB4 (COG1019)

Pathway or system: Pantothenate/CoA biosynthesis.
